MapMan bin: Protein translocation > chloroplast > inner envelope TIC translocation system > TIC-20 complex
Species: Capsicum annuum
Database: MapMan bin assignment (PLAZA 5.0)
Identifier: 23.1.3.1
Parent bin: Protein translocation > chloroplast > inner envelope TIC translocation system
Child terms with annotated genes: Protein translocation > chloroplast > inner envelope TIC translocation system > TIC-20 complex > component Tic20-I/IV (1); Protein translocation > chloroplast > inner envelope TIC translocation system > TIC-20 complex > component Tic100 (1); Protein translocation > chloroplast > inner envelope TIC translocation system > TIC-20 complex > component Tic56 (2)

Protein translocation > chloroplast > inner envelope TIC translocation system > TIC-20 complex > component Tic20-I/IV (1):
- CAN.G723.13

Protein translocation > chloroplast > inner envelope TIC translocation system > TIC-20 complex > component Tic100 (1):
- CAN.G644.32

Protein translocation > chloroplast > inner envelope TIC translocation system > TIC-20 complex > component Tic56 (2):
CAN.G168.26, CAN.G1194.2
